EMBL GEMs Pararhodospirillum photometricum DSM 122: Fatty acid activation
Organism: Pararhodospirillum photometricum DSM 122
3 reactions and 4 genes.
The model file names no subsystems; reactions are grouped by the subsystem or pathway that their identifiers have in BiGG, VMH, KEGG or MetaCyc, so a group may be only a fragment of its pathway.

- ATP + CoA + Hexadecanoate (n-C16:0) => AMP + Palmitoyl-CoA (n-C16:0CoA) + Diphosphate in the cytosol. Fatty acid  CoA ligase  hexadecanoate (EC 6.2.1.3), encoded by WP_014414355.1 or WP_014414814.1 or WP_014415873.1 or WP_014416071.1.
- ATP + CoA + Hexadecenoate (n-C16:1) => AMP + Hexadecenoyl-CoA (n-C16:1CoA) + Diphosphate in the cytosol. Fatty acid  CoA ligase  hexadecenoate, encoded by WP_014414355.1 or WP_014416071.1.
- ATP + CoA + Octadecenoate (n-C18:1) => AMP + Octadecenoyl-CoA (n-C18:1CoA) + Diphosphate in the cytosol. Fatty acid  CoA ligase  octadecenoate, encoded by WP_014414355.1 or WP_014416071.1.